70346.7 (emmamglass/ProbioticsAndWomensHealth), a genome-scale metabolic model of Acinetobacter variabilis: subsystems with one or two reactions
The model file names no subsystems; reactions are grouped by the subsystem or pathway that their identifiers have in BiGG, VMH, KEGG or MetaCyc, so a group may be only a fragment of its pathway.
Gene identifiers with a prefix, such as ajo:RZ95_12855, appear to be sequence matches in KEGG and can belong to other species.

Lysine degradation
- NAD + 5-Oxopentanoate + H2O <=> Glutarate + NADH + 2 H+ in the cytosol. glutarate-semialdehyde:NAD+ oxidoreductase (EC 1.2.1.20), encoded by ajo:RZ95_12855 or arj:DOM24_00500.
- L-Lysine <=> L-beta-Lysine in the cytosol. L-Lysine 2,3-aminomutase (EC 5.4.3.2), encoded by tgr:Tgr7_1231.

Kdo transfer to lipid IVA III (Chlamydia)
- CMP-KDO + kdo2-lipid iva <=> Kdo3-lipid IVA + CMP + H+ in the cytosol. Cmp-3-Deoxy-D-Manno-Oct-2-Ulosonate:(Kdo)2-Lipid Iva 3-Deoxy-D-Manno-Oct-2-Ulosonate Transferase [(2->8) Glycosidic Bond-Forming] (EC 2.4.99.14), encoded by asj:AsACE_CH00153.

Galactose metabolism
- UDP-glucose <=> UDP-galactose in the cytosol. 4-epimerase (EC 5.1.3.2), encoded by rix:RO1_34890 or alw:FOB21_01235 or duc:UCH007_02340 or mtu:Rv0806c or ess:ATZ33_09720 or ajo:RZ95_16540.

beta-alanine biosynthesis II
- ATP + CoA + Propionate => PPi + AMP + H+ + Propionyl-CoA in the cytosol. Propionate--Coa Ligase (EC 6.2.1.1, 6.2.1.17), encoded by asj:AsACE_CH00157 or alw:FOB21_02715.

D-Alanine metabolism
- L-Alanine <=> D-Alanine in the cytosol. ALAR (EC 5.1.1.1), encoded by atn:FM020_15385 or alw:FOB21_13290 or asj:AsACE_CH01660.
- ATP + 2 D-Alanine => ADP + Phosphate + H+ + Ala-Ala in the cytosol. ALAALAr (EC 6.3.2.4), encoded by emt:CPZ25_010890 or asj:AsACE_CH00132.

C5-Branched dibasic acid metabolism
- Itaconate + ATP + CoA <=> Itaconyl-CoA + ADP + Phosphate in the cytosol. Itaconate--CoA ligase (ADP-forming) (EC 6.2.1.5), encoded by alw:FOB21_14465 or asj:AsACE_CH00823.

acetyl-CoA fermentation to butanoate II
- 3-Hydroxybutanoyl-CoA + NADP <=> Acetoacetyl-CoA + NADPH + H+ in the cytosol. (S)-3-Hydroxybutanoyl-CoA:NADP+ oxidoreductase (EC 1.1.1.157, 1.1.1.36), encoded by alw:FOB21_01530.

Arachidonic acid metabolism
- 15(S)-HPETE + 2 GSH => Oxidized glutathione + 15(S)-HETE + H2O in the cytosol. Glutathione: 15-HPETE oxidoreductase (EC 1.11.1.9), encoded by asj:AsACE_CH02728 or achi:CDG60_01640 or alw:FOB21_03870.
- 5(S)-HPETE + 2 GSH => 5-HETE + H2O + Oxidized glutathione in the cytosol. Glutathione: 5-HPETE oxidoreductase (EC 1.11.1.9), encoded by asj:AsACE_CH02728 or achi:CDG60_01640 or alw:FOB21_03870.

Steroid degradation
- 1,4-Androstadiene-3,17-dione + NADH + O2 + H+ => 9alpha-Hydroxyandrosta-1,4-diene-3,17-dione + H2O + NAD in the cytosol. Androsta-1,4-Diene-3,17-Dione,Nadh:Oxygen Oxidoreductase (9Alpha-Hydroxylating) (EC 1.14.13.142), encoded by aql:BXU06_10045 or mauu:NCTC10437_03926 or fre:Franean1_2973.
- 3-HSA + O2 + FMNH2 => 3,4-Dihydroxy-9,10-secoandrosta-1,3,5(10)-triene-9,17-dione + H2O + FMN in the cytosol. 3-Hydroxy-9,10-Secoandrosta-1,3,5(10)-Triene-9,17-Dione,Fmnh2:Oxygen Oxidoreductase (EC 1.14.14.12), encoded by bge:BC1002_4695.

Retinol metabolism
- Retinol + NAD <=> Retinal + NADH + H+ in the cytosol. Retinol Dehydrogenase (EC 1.1.1.1, 1.1.1.105), encoded by hya:HY04AAS1_1631 or alw:FOB21_02100 or ajo:RZ95_04040 or ajo:RZ95_07805 or scl:sce0475 or std:SPPN_10495.

molybdenum cofactor biosynthesis
- Molybdopterin + ATP <=> 5'-O-{[({[(5aR,8R,9aR)-2-amino-4-oxo-6-sulfanyl-7-sulfido-3,5,5a,8,9a,10-hexahydro-4H-pyrano[3,2-g]pteridin-8-yl]methoxy}phosphinato)oxy]phosphinato}adenosine + PPi in the cytosol. ATP:molybdopterin adenylyltransferase (EC 2.7.7.75), encoded by mhd:Marky_0063 or rpne:NCTC8284_03738.
- Molybdate + 5'-O-{[({[(5aR,8R,9aR)-2-amino-4-oxo-6-sulfanyl-7-sulfido-3,5,5a,8,9a,10-hexahydro-4H-pyrano[3,2-g]pteridin-8-yl]methoxy}phosphinato)oxy]phosphinato}adenosine + H+ <=> Mo-molybdopterin + H2O + AMP in the cytosol. Adenylyl-Molybdopterin:Molybdate Molybdate Transferase (Amp-Forming) (EC 2.10.1.1), encoded by iva:Isova_2221 or aai:AARI_04680 or mtim:DIR46_19090 or arj:DOM24_06840 or lxl:KDY119_02433.

unsaturated, even numbered fatty acid beta-oxidation
- 3-Hydroxybutanoyl-CoA <=> H2O + Crotonyl-CoA in the cytosol. Atech2 (EC 4.2.1.119, 4.2.1.17, 4.2.1.55), encoded by say:TPY_0690 or pspg:AK823_06965 or asj:AsACE_CH01446 or dex:HWD60_13890.

Butirosin and neomycin biosynthesis
- NADPH + FMN + H+ <=> NADP + FMNH2 in the cytosol. FMN reductase (EC 1.5.1.-, 1.5.1.29, 1.5.1.38), encoded by asj:AsACE_CH00162 or erb:A4V01_01775.

Penicillin and cephalosporin biosynthesis
- ACV + O2 => Isopenicillin N + 2 H2O in the cytosol. rxn03327 (EC 1.21.3.1), encoded by psuu:Psuf_059690 or sclf:BB341_07795.

Biosynthesis of siderophore group nonribosomal peptides
- Isochorismate => SALC + Pyruvate in the cytosol. Isochorismate Pyruvate-Lyase (Salicylate-Forming) (EC 4.2.99.21), encoded by alw:FOB21_09735.
- H2O + Isochorismate <=> 2,3-Dihydroxy-2,3-dihydrobenzoate + Pyruvate in the cytosol. Isochorismate pyruvate-hydrolase (EC 3.3.2.1), encoded by ano:RR32_09150.

superpathway of seleno-compound metabolism
- O-Acetyl-L-serine + Selenide <=> Selenocysteine + Acetate in the cytosol. O3-Acetyl-L-serine acetate-lyase (adding hydrogen sulfide) (EC 2.5.1.47), encoded by pfla:Pflav_073950 or alw:FOB21_02020.

Butanoate metabolism
- Butanal + NAD + CoA <=> NADH + H+ + Butyryl-CoA in the cytosol. butanal dehydrogenase (EC 1.2.1.10, 1.2.1.57, 1.2.1.87), encoded by aei:AOY20_01980.

base-degraded thiamine salvage
- NH3 + Toxopyrimidine => (4-amino-2-methylpyrimidin-5-yl)methanaminium + H2O + H+ in the cytosol. 4-amino-5-aminomethyl-2-methylpyrimidine aminohydrolase (EC 3.5.99.2), encoded by asj:AsACE_CH00174.

Phenylpropanoid biosynthesis
- beta-D-Glucosyl-2-coumarinate + H2O <=> beta-D-Glucose + 2-Coumarinate in the cytosol. Beta-D-Glucosyl-2-Coumarinate Glucohydrolase (EC 3.2.1.21), encoded by lxy:O159_27230.
- 5-Hydroxyferuloyl-CoA + S-Adenosyl-L-methionine <=> Sinapoyl-CoA + S-Adenosyl-homocysteine + H+ in the cytosol. S-Adenosyl-L-Methionine:Caffeoyl-Coa 3-O-Methyltransferase (EC 2.1.1.104), encoded by rca:Rcas_1933 or opr:Ocepr_0065.

sulfide oxidation III (persulfide dioxygenase)
- S-Sulfanylglutathione + H2O + O2 => GSH + H+ + Sulfite in the cytosol. S-sulfanylglutathione:oxygen oxidoreductase (EC 1.13.11.18), encoded by mbur:EQU24_07875.

S-methyl-5'-thioadenosine degradation III
- H2O + H+ + 5-Methylthioadenosine <=> 5'-Deoxy-5'-methylthioinosine + NH3 in the cytosol. S-Methyl-5'-Thioadenosine Amidohydrolase (EC 3.5.4.31), encoded by atn:FM020_08310 or tfr:BR63_06195.

Lipoic acid metabolism
- Apoprotein + Octanoyl-ACP <=> Protein N6-(octanoyl)lysine + H+ + ACP in the cytosol. octanoyl-[acp]:protein N6-octanoyltransferase (EC 2.3.1.181), encoded by bdo:EL88_08185 or asj:AsACE_CH02081.

Aminoacyl-tRNA biosynthesis
- Glu-tRNA(Gln) + H2O + ATP + L-Glutamine <=> Gln-tRNA(Gln) + ADP + Phosphate + L-Glutamate + H+ in the cytosol. Glu-Trna(Gln):L-Glutamine Amido-Ligase(Adp-Forming) (EC 6.3.5.7), encoded by aid:CTZ23_03615 or ert:EUR_22340 or asj:AsACE_CH00743 or asj:AsACE_CH00744.
- Asn-tRNA(Asn) + ADP + Phosphate + L-Glutamate + 2 H+ <=> Asp-tRNA(Asn) + H2O + ATP + L-Glutamine in the cytosol. Asp-tRNA(Asn):L-glutamine amido-ligase (ADP-forming) (EC 6.3.5.6), encoded by aid:CTZ23_03615 or ert:EUR_22340 or asj:AsACE_CH00743 or asj:AsACE_CH00744.

Carbon fixation in photosynthetic organisms
- D-fructose-6-phosphate + Glyceraldehyde3-phosphate <=> D-Xylulose5-phosphate + D-Erythrose4-phosphate in the cytosol. Transketolase, Putative (EC 2.2.1.1), encoded by asj:AsACE_CH01146.
- Glycerone-phosphate + D-Erythrose4-phosphate <=> Sedoheptulose 1,7-bisphosphate in the cytosol. Sedoheptulose 1,7-Bisphosphate D-Glyceraldehyde-3-Phosphate-Lyase (EC 4.1.2.-, 4.1.2.13), encoded by asj:AsACE_CH01233.

4-hydroxyphenylacetate degradation
- 4-Hydroxy-2-ketopimelate <=> Pyruvate + 4-Oxobutanoate in the cytosol. 4-Hydroxy-2-Oxo-Heptandioate Succinate Semialdehyde-Lyase (Pyruvate-Forming) (EC 4.1.2.-, 4.1.2.52), encoded by alw:FOB21_16725 or aid:CTZ23_06245.

trehalose degradation I (low osmolarity)
- H2O + Trehalose 6-phosphate <=> beta-D-Glucose 6-phosphate + beta-D-Glucose in the cytosol. R06113 (EC 3.2.1.122, 3.2.1.93), encoded by elp:P12B_c3817.

Biosynthesis of ansamycins
- Aminofructose 6-phosphate + ribose-5-phosphate <=> Iminoerythrose 4-phosphate + Sedoheptulose7-phosphate in the cytosol. 1-deoxy-1-imino-D-erythrose 4-phosphate synthase (EC 2.2.1.1), encoded by asj:AsACE_CH01146.
- AminoDHS => AHBA + H2O + H+ in the cytosol. rxn04448 (EC 4.2.1.144), encoded by dfe:Dfer_3211.

superpathway of cytosolic glycolysis (plants), pyruvate dehydrogenase and TCA cycle
- NAD + CoA + 2-Oxoglutarate <=> NADH + CO2 + Succinyl-CoA in the cytosol. 2-Oxoglutarate dehydrogenase complex (EC 1.2.1.M9, 1.2.4.2, 1.8.1.4), encoded by asj:AsACE_CH00821 or fln:FLA_0615 or ltr:EVS81_12855 or alw:FOB21_07105 or asj:AsACE_CH00822 or alw:FOB21_14445.

pyruvate fermentation to acetate and lactate I
- NAD + CoA + Pyruvate <=> NADH + CO2 + Acetyl-CoA in the cytosol. Pyruvate Dehydrogenase (EC 1.2.1.-, 1.2.1.M10, 1.2.4.1), encoded by aid:CTZ23_00655 or fln:FLA_0615 or ltr:EVS81_12855 or alw:FOB21_07105 or nge:Natgr_3240 or asj:AsACE_CH00822 or aid:CTZ23_00660.

Novobiocin biosynthesis
- 3-Dimethylallyl-4-hydroxyphenylpyruvate + O2 => 3-Dimethylallyl-4-hydroxymandelic acid + CO2 in the cytosol. rxn04579 (EC 1.13.11.83), encoded by ag:AAF67511.
- O2 + 3-Dimethylallyl-4-hydroxymandelic acid => 3-Dimethylallyl-4-hydroxybenzoate + H2O + CO2 in the cytosol. rxn07160 (EC 1.13.12.23), encoded by ag:AAF67511.

cyanate degradation
- H+ + H2CO3 <=> H2O + CO2 in the cytosol. Carbonic acid hydro-lyase (EC 4.2.1.1), encoded by fsy:FsymDg_3559 or dey:HYN24_00520 or alw:FOB21_14165 or asj:AsACE_CH00790 or alg:AQULUS_11450 or noa:BKM31_09615.

Atrazine degradation
- Hydroxyatrazine + H2O + H+ <=> N-Isopropylammelide + Ethylamine in the cytosol. 4-(Ethylamino)-2-Hydroxy-6-(Isopropylamino)-1,3,5-Triazine Ethylaminohydrolase (EC 3.5.4.43, 3.5.99.3), encoded by dor:Desor_4162.
- 2-Chloro-4-hydroxy-6-amino-1,3,5-triazine + H2O <=> Ammelide + H+ + Cl- in the cytosol. 4-(Ethylamino)-2-Hydroxy-6-(Isopropylamino)-1,3,5-Triazine Ethylaminohydrolase (EC 3.5.99.3), encoded by dor:Desor_4162.

Sphingolipid metabolism
- Sulfatide + H2O <=> Cerebroside + Sulfate + H+ in the cytosol. Sulfatide sulfohydrolase (EC 3.1.6.1, 3.1.6.8), encoded by cbae:COR50_12360 or est:DN752_22740.

Primary bile acid biosynthesis
- (25R)-3alpha,7alpha-Dihydroxy-5beta-cholestanoyl-CoA <=> (25S)-3alpha,7alpha-Dihydroxy-5beta-cholestanoyl-CoA in the cytosol. 3alpha,7alpha-dihydroxy-5beta-cholestanoyl-CoA 25-epimerase (EC 5.1.99.4), encoded by alw:FOB21_06595 or rmr:Rmar_2199.
- (25R)-3alpha,7alpha,12alpha-Trihydroxy-5beta-cholestan-26-oyl-CoA <=> (25S)-3alpha,7alpha,12alpha-Trihydroxy-5beta-cholestan-26-oyl-CoA in the cytosol. 3alpha,7alpha,12alpha-trihydroxy-5beta-cholestan-26-oyl-CoA25-epimerase (EC 5.1.99.4), encoded by alw:FOB21_06595 or rmr:Rmar_2199.

enterobacterial common antigen biosynthesis
- UDP-N-acetylglucosamine + Undecaprenylphosphate <=> Undecaprenyl diphospho N-acetyl-glucosamine + UMP in the cytosol. Udp-N-Acetyl-D-Glucosamine:Undecaprenyl-Phosphate N-Acetyl-D-Glucosamine Phosphotransferase (EC 2.7.8.33), encoded by gur:Gura_3046.

Biosynthesis of 12-, 14- and 16-membered macrolides
- Abomacetin + S-Adenosyl-homocysteine + H+ <=> Erythromycin C + S-Adenosyl-L-methionine in the cytosol. S-Adenosyl-L-Methionine:Erythromycin-C 3''-O-Methyltransferase (EC 2.1.1.254), encoded by aer:AERYTH_15890.
- Erythromycin B + S-Adenosyl-homocysteine + H+ <=> Erythromycin D + S-Adenosyl-L-methionine in the cytosol. S-Adenosyl-L-Methionine:Erythromycin-D 3''-O-Methyltransferase (EC 2.1.1.254), encoded by aer:AERYTH_15890.

superpathway of (Kdo)2-lipid A biosynthesis
- D-Ribulose5-phosphate <=> D-Arabinose5-phosphate in the cytosol. D-Arabinose-5-Phosphate Aldose-Ketose-Isomerase (EC 5.3.1.13), encoded by asj:AsACE_CH01162.

Phosphonate and phosphinate metabolism
- Demethylphosphinothricin + Acetyl-CoA <=> N-Adpt + CoA + H+ in the cytosol. acetyl-CoA:demethylphosphinothricin N-acetyltransferase (EC 2.3.1.-, 2.3.1.183), encoded by mmw:Mmwyl1_0488.

citrate lyase activation
- ATP + Dephospho-CoA <=> 2'-(5''-triphosphoribosyl)-3'-dephospho-CoA + Adenine in the cytosol. Atp:3'-Dephospho-Coa 5-Triphosphoribosyltransferase (EC 2.4.2.52, 2.7.8.25), encoded by auh:AWM75_07060.

pyoverdine I biosynthesis
- 2 N5-formyl-N5-hydroxy-L-ornithine + L-Glutamate + L-Lysine + L-Arginine + 2 L-Serine + L-Tyrosine + 2 L-Threonine + L-2,4-Diaminobutyrate <=> ferribactin + 12 H2O in the cytosol. RXN-11126, no gene assigned.
- 11 ATP + L-Glutamate + L-Lysine + L-Arginine + 2 L-Serine + L-Tyrosine + 2 L-Threonine + L-2,4-Diaminobutyrate + 2 N5-formyl-N5-hydroxy-L-ornithine <=> H2O + 11 PPi + 11 AMP + 22 H+ + ferribactin in the cytosol. rxn42091_c, no gene assigned.

iron reduction and absorption
- 2 Fe2+ [extracellular] <=> 2 Fe2+ [cytosol]. RXN-9458.ce, no gene assigned.

L-lysine biosynthesis I
- Pyruvate + L-Aspartate4-semialdehyde => Dihydrodipicolinate + 2 H2O + H+ in the cytosol. L-Aspartate-4-Semialdehyde Hydro-Lyase (Adding Pyruvate And Cyclizing) (EC 4.2.1.52), no gene assigned.

oleoresin monoterpene volatiles biosynthesis
- Geranyldiphosphate => (-)-beta-Phellandrene + PPi + H+ in the cytosol. (-)-Beta-Phellandrene Synthase (EC 4.2.3.52), no gene assigned.

poly(ribitol phosphate) wall teichoic acid biosynthesis I (B. subtilis)
- Undecaprenyl diphospho N-acetyl-glucosamine + UDP-N-acetyl-D-mannosamine <=> N-Acetyl-beta-D-mannosaminyl-1,4-N-acetyl-D- glucosaminyldiphosphoundecaprenol + UDP in the cytosol. Udp-N-Acetyl-D-Mannosamine:N-Acetyl-Beta-D-Glucosaminyldiphosphoundecaprenol Beta-1,4-N-Acetylmannosaminyltransferase (EC 2.4.1.187), no gene assigned.

rubber biosynthesis
- Isopentenyldiphosphate + Farnesyldiphosphate => trans,trans,cis-Geranylgeranyl diphosphate + PPi + H+ in the cytosol. Farnesyl Diphosphate:Isopentenyl Diphosphate Farnesyl Cistransferase (EC 2.5.1.-), no gene assigned.

nitrogen fixation II (flavodoxin)
- 6 Reduced-flavodoxins + H2O + ATP + 7 H+ + N2 <=> 6 Oxidized-flavodoxins + ADP + Phosphate + 2 NH3 in the cytosol. Reduced Flavodoxin:Dinitrogen Oxidoreductase (Atp-Hydrolysing) (EC 1.19.6.1), no gene assigned.

nitrite-dependent anaerobic methane oxidation
- 2 NO <=> O2 + N2 in the cytosol. R09996, no gene assigned.

assimilatory sulfate reduction II
- 6 Oxidized-ferredoxins + 3 H2O + H2S <=> 6 Reduced-ferredoxins + 6 H+ + Sulfite in the cytosol. SULFITE-REDUCTASE-FERREDOXIN-RXN (EC 1.8.7.1), no gene assigned.